Organism: Glarea lozoyensis 74030. Proteins placed by automatic annotation (unreviewed entries).

Sub-pathway: L-alpha-aminoadipate from 2-oxoglutarate
Step 1 of 5: homocitrate synthase (EC 2.3.3.14). Genes: M7I_7360 (H0EX35)
  acetyl-CoA + 2-oxoglutarate + H2O = (2R)-homocitrate + CoA + H(+) [RHEA:12929]
Step 3 of 5: homoaconitate hydratase (EC 4.2.1.36). Genes: M7I_0002 (H0EC69)
  (2R,3S)-homoisocitrate = cis-homoaconitate + H2O [RHEA:15485]

Sub-pathway: L-lysine from L-alpha-aminoadipate (fungal route)
Step 1 of 3: L-aminoadipate-semialdehyde dehydrogenase (EC 1.2.1.31); L-2-aminoadipate reductase (EC 1.2.1.95). Genes: M7I_5917 (H0ET62)
  (S)-2-amino-6-oxohexanoate + NADP(+) + H2O = L-2-aminoadipate + NADPH + 2 H(+) [RHEA:12304]
  (S)-2-amino-6-oxohexanoate + AMP + diphosphate + NADP(+) = L-2-aminoadipate + NADPH + ATP + H(+) [RHEA:46936]
  (S)-2-amino-6-oxohexanoate + NAD(+) + H2O = L-2-aminoadipate + NADH + 2 H(+) [RHEA:12308]
Step 3 of 3: saccharopine dehydrogenase (NAD(+), L-lysine-forming) (EC 1.5.1.7). Genes: M7I_7820 (H0EYC1)
  L-saccharopine + NAD(+) + H2O = L-lysine + 2-oxoglutarate + NADH + H(+) [RHEA:12440]

Pathway: L-lysine biosynthesis via AAA pathway (amino-acid biosynthesis) in Glarea lozoyensis 74030.
